Organism: Rouxiella badensis. Proteins placed by automatic annotation (unreviewed entries).

Sub-pathway: 5-aminolevulinate from L-glutamyl-tRNA(Glu)
Step 1 of 2: glutamyl-tRNA reductase (EC 1.2.1.70). Genes: hemA (BS640_16625, A0A1X0WC69)
  (S)-4-amino-5-oxopentanoate + tRNA(Glu) + NADP(+) = L-glutamyl-tRNA(Glu) + NADPH + H(+) [RHEA:12344]
Step 2 of 2: glutamate-1-semialdehyde 2,1-aminomutase (EC 5.4.3.8). Genes: hemL (BS640_02170, A0A1X0WKM7)
  (S)-4-amino-5-oxopentanoate = 5-aminolevulinate [RHEA:14265]

Sub-pathway: coproporphyrinogen-III from 5-aminolevulinate
Step 1 of 4: porphobilinogen synthase (EC 4.2.1.24). Genes: BS640_09930 (A0A1X0WG26)
  2 5-aminolevulinate = porphobilinogen + 2 H2O + H(+) [RHEA:24064]
Step 2 of 4: hydroxymethylbilane synthase (EC 2.5.1.61). Genes: hemC (BS640_10230, A0A1X0WFM8)
  4 porphobilinogen + H2O = hydroxymethylbilane + 4 NH4(+) [RHEA:13185]
Step 3 of 4: uroporphyrinogen-III synthase (EC 4.2.1.75). Genes: BS640_10225 (A0A1X0WFK2)
  hydroxymethylbilane = uroporphyrinogen III + H2O [RHEA:18965]
Step 4 of 4: uroporphyrinogen decarboxylase (EC 4.1.1.37). Genes: hemE (BS640_20830, A0A1X0W9R7)
  uroporphyrinogen III + 4 H(+) = coproporphyrinogen III + 4 CO2 [RHEA:19865]

Sub-pathway: protoporphyrinogen-IX from coproporphyrinogen-III (AdoMet route)
Step 1 of 1: coproporphyrinogen dehydrogenase (EC 1.3.98.3). Genes: BS640_19820 (A0A1X0WA98)
  coproporphyrinogen III + 2 S-adenosyl-L-methionine = protoporphyrinogen IX + 2 5'-deoxyadenosine + 2 L-methionine + 2 CO2 [RHEA:15425]

Sub-pathway: protoporphyrinogen-IX from coproporphyrinogen-III (O2 route)
Step 1 of 1: coproporphyrinogen oxidase (EC 1.3.3.3). Genes: hemF (BS640_16160, A0A1X0WCB4)
  coproporphyrinogen III + O2 + 2 H(+) = protoporphyrinogen IX + 2 CO2 + 2 H2O [RHEA:18257]

Sub-pathway: protoporphyrin-IX from protoporphyrinogen-IX
Step 1 of 1: protoporphyrinogen IX dehydrogenase (quinone) (EC 1.3.5.3). Genes: hemG (BS640_10575, A0A1X0WFW2)
  protoporphyrinogen IX + 3 a quinone = protoporphyrin IX + 3 a quinol [RHEA:65032]
  protoporphyrinogen IX + 3 a ubiquinone = protoporphyrin IX + 3 a ubiquinol [RHEA:63936]
  protoporphyrinogen IX + 3 a menaquinone = protoporphyrin IX + 3 a menaquinol [RHEA:27409]

Pathway: protoporphyrin-IX biosynthesis (porphyrin-containing compound metabolism) in Rouxiella badensis.
